Entner-Doudoroff pathway in Bartonella kosoyi

Class: Carbohydrate metabolism. Proteins placed by automatic annotation (unreviewed entries).

Member: phosphogluconate dehydratase (EC 4.2.1.12). Genes: edd (D1093_04645, A0A5B9CW65)
  6-phospho-D-gluconate = 2-dehydro-3-deoxy-6-phospho-D-gluconate + H2O [RHEA:17277]
